Carbohydrates and related molecules in Novosphingobium rosa NBRC 15208
Subsystem of EMBL GEMs Novosphingobium rosa NBRC 15208, a genome-scale metabolic model of Novosphingobium rosa NBRC 15208. It holds 16 reactions and 11 genes.
The model file names no subsystems; reactions are grouped by the subsystem or pathway that their identifiers have in BiGG, VMH, KEGG or MetaCyc, so a group may be only a fragment of its pathway.

1. Aldehyde dehydrogenase  propanal  NAD (ALDD3)
   H2O + NAD+ + Propanal -> 2 H+ + NADH + Propionate (n-C3:0)  (cytosol)
   Genes: WP_068084443.1

2. Aldehyde dehydrogenase  aminoacetaldehyde  NAD (ALDD31_1)
   H2O + NAD+ + Aminoacetaldehyde -> Glycine + H+ + NADH  (cytosol)
   Genes: WP_068084443.1

3. Aldehyde dehydrogenase  hexanal  NAD (ALDD6), EC 1.2.1.3, 1.2.1.36, 1.2.1.48
   H2O + NAD+ + Hexanal -> 2 H+ + Hexanoate (n-C6:0) + NADH  (cytosol)
   Genes: WP_068084443.1

4. Arabinose reductase (ARABRr), EC 1.1.1.2, 1.1.1.21
   L-Arabinose + H+ + NADPH <-> NADP+ + L Arabinitol  (cytosol)
   Genes: WP_068085043.1

5. Beta glucosidase  cellobiose (BG_CELLB), EC 3.2.1.21, 3.2.1.74
   H2O + Cellobiose -> 2 D-Glucose  (extracellular space)
   Genes: WP_068090567.1

6. Beta glucosidase  methyl alpha D glucoside (BG_MADG), EC 3.2.1.21
   H2O + Alpha Methyl D glucoside -> D-Glucose + Methanol  (extracellular space)
   Genes: WP_068090567.1

7. Beta glucosidase (BG_MBDG), EC 3.2.1.21
   H2O + Beta Methylglucoside -> D-Glucose + Methanol  (extracellular space)
   Genes: WP_068090567.1

8. FORAMD, EC 3.5.1.49
   H2O + Formamide -> Formate + Ammonium  (cytosol)
   Genes: WP_084455769.1

9. Galactarate dehydratase (GALCTD_1), EC 4.2.1.42
   D Galactarate -> H2O + 5 Dehydro 4 deoxy D glucarate  (cytosol)
   Genes: WP_068081528.1

10. 5 dehydro 4 deoxyglucarate aldolase (GLCRAL_1), EC 4.1.2.20
   5 Dehydro 4 deoxy D glucarate -> Pyruvate + 2 Hydroxy 3 oxopropanoate  (cytosol)

11. 2 hydroxy 3 oxopropionate reductase  NAD (HOXPRx), EC 1.1.1, 1.1.1.60
   (R)-Glycerate + NAD+ <-> H+ + NADH + 2 Hydroxy 3 oxopropanoate  (cytosol)
   Genes: WP_068090624.1

12. Glucarate dehydratase (GLCRD_1), EC 4.2.1.40
   D-Glucarate -> H2O + 5 Dehydro 4 deoxy D glucarate  (cytosol)
   Genes: WP_068084954.1

13. Glyoxalate carboligase (GLXCBL), EC 4.1.1.47
   2 Glyoxylate + H+ -> CO2 + 2 Hydroxy 3 oxopropanoate  (cytosol)
   Genes: WP_068090029.1

14. Alpha N arabinofuranosidase (LAAF)
   3 H2O + Alpha L Arabinan -> 3 L-Arabinose  (extracellular space)
   Genes: WP_068082490.1

15. Maltodextrin glucosidase  dextrin (MLTG6)
   2 H2O + Dextrin -> 2 D-Glucose  (cytosol)
   Genes: WP_068095119.1

16. Tartrate decarboxylase (TARTDC), EC 4.1.1.73
   H+ + L-tartrate -> CO2 + (R)-Glycerate  (cytosol)
   Genes: WP_068079432.1